Organism: Acuticoccus sediminis. Proteins placed by automatic annotation (unreviewed entries).

Sub-pathway: 4-methyl-5-(2-phosphoethyl)-thiazole from 5-(2-hydroxyethyl)-4-methylthiazole
Step 1 of 1: hydroxyethylthiazole kinase (EC 2.7.1.50). Genes: thiM (DLJ53_19545, A0A8B2NW53)
  5-(2-hydroxyethyl)-4-methylthiazole + ATP = 4-methyl-5-(2-phosphooxyethyl)-thiazole + ADP + H(+) [RHEA:24212]

Sub-pathway: thiamine phosphate from 4-amino-2-methyl-5-diphosphomethylpyrimidine and 4-methyl-5-(2-phosphoethyl)-thiazole
Step 1 of 1: thiamine phosphate synthase (EC 2.5.1.3). Genes: thiE (DLJ53_14825, A0A8B2NV22)
  4-methyl-5-(2-phosphooxyethyl)-thiazole + 4-amino-2-methyl-5-(diphosphooxymethyl)pyrimidine + H(+) = thiamine phosphate + diphosphate [RHEA:22328]
  2-[(2R,5Z)-2-carboxy-4-methylthiazol-5(2H)-ylidene]ethyl phosphate + 4-amino-2-methyl-5-(diphosphooxymethyl)pyrimidine + 2 H(+) = thiamine phosphate + CO2 + diphosphate [RHEA:47844]
  2-(2-carboxy-4-methylthiazol-5-yl)ethyl phosphate + 4-amino-2-methyl-5-(diphosphooxymethyl)pyrimidine + 2 H(+) = thiamine phosphate + CO2 + diphosphate [RHEA:47848]
Step 1 of 1: thiamine phosphate synthase (EC 2.5.1.3). Genes: thiE (DLJ53_19550, A0A8B2NPM7)
  2-(2-carboxy-4-methylthiazol-5-yl)ethyl phosphate + 4-amino-2-methyl-5-(diphosphooxymethyl)pyrimidine + 2 H(+) = thiamine phosphate + CO2 + diphosphate [RHEA:47848]
  4-methyl-5-(2-phosphooxyethyl)-thiazole + 4-amino-2-methyl-5-(diphosphooxymethyl)pyrimidine + H(+) = thiamine phosphate + diphosphate [RHEA:22328]
  2-[(2R,5Z)-2-carboxy-4-methylthiazol-5(2H)-ylidene]ethyl phosphate + 4-amino-2-methyl-5-(diphosphooxymethyl)pyrimidine + 2 H(+) = thiamine phosphate + CO2 + diphosphate [RHEA:47844]

Sub-pathway: thiamine diphosphate from thiamine phosphate
Step 1 of 1: thiamine-phosphate kinase (EC 2.7.4.16). Genes: thiL (DLJ53_24205, A0A8B2NP86)
  thiamine phosphate + ATP = thiamine diphosphate + ADP [RHEA:15913]

Not placed at a step:
Member: phosphomethylpyrimidine synthase (EC 4.1.99.17). Genes: thiC (DLJ53_19540, A0A8B2NKB8)
  5-amino-1-(5-phospho-beta-D-ribosyl)imidazole + S-adenosyl-L-methionine = 4-amino-2-methyl-5-(phosphooxymethyl)pyrimidine + CO + 5'-deoxyadenosine + formate + L-methionine + 3 H(+) [RHEA:24840]
Other members. Genes: thiD (DLJ53_14830, A0A8B2NTF5)

Pathway: thiamine diphosphate biosynthesis (cofactor biosynthesis) in Acuticoccus sediminis.
